Oxidative phosphorylation in Neisseria musculi

Class: Energy metabolism. Proteins placed by automatic annotation (unreviewed entries).

Member: cytochrome-c oxidase (EC 7.1.1.9). Genes: ccoN (H7A79_2620, A0A7H1MCI4)
  4 Fe(II)-[cytochrome c] + O2 + 8 H(+)(in) = 4 Fe(III)-[cytochrome c] + 2 H2O + 4 H(+)(out) [RHEA:11436]
Other members. Genes: ccoP (H7A79_2623, A0A7H1MF97)
